One subsystem of Gut microbiome atlas model msp_1600, a genome-scale metabolic model of unclassified Porphyromonas (metagenomic species pangenome msp_1600): 5 reactions.
The model file names no subsystems; reactions are grouped by the subsystem or pathway that their identifiers have in BiGG, VMH, KEGG or MetaCyc, so a group may be only a fragment of its pathway.

reaction | equation | compartment | EC | gene rule | PMID
(S)-malate:NAD+ oxidoreductase | NAD + L-Malate <=> NADH + Oxaloacetate + H+ | cytosol | 1.1.1.37 | - | -
Pyruvate:carbon-dioxide ligase (ADP-forming) | ATP + Pyruvate + H2CO3 <=> ADP + Phosphate + Oxaloacetate + H+ | cytosol | 6.4.1.1 | - | -
(S)-Malate hydro-lyase | L-Malate <=> H2O + Fumarate | cytosol | 4.2.1.2 | - | -
Succinate:ubiquinone oxidoreductase | Succinate + Q <=> Fumarate + QH2 | cytosol | 1.3.5.1 | - | -
2-oxoglutarate:ferredoxin oxidoreductase (decarboxylating) | CoA + 2-Oxoglutarate + 2 Oxidizedferredoxin => CO2 + 2 H+ + Succinyl-CoA + 2 Reducedferredoxin | cytosol | 1.2.7.3 | - | -

Subsystem: Citrate cycle (TCA cycle)